# Fc epsilon RI signaling pathway - Tachyglossus aculeatus (Australian echidna)
KEGG pathway tacu04664
Organism: Tachyglossus aculeatus (Australian echidna) (Eukaryotes > Animals > Mammals > Monotremata)
Derived from the reference map by orthology, which does not show that the pathway is active here.
Only part of this genome's gene assignments is listed here.
Class: Organismal Systems > Immune system

Interactions and regulation (reference wiring, genes placed by orthology)
  Key: -> activation, -| inhibition, => induced expression, =| repressed expression, --- binding, -+- dissociation, ..> indirect effect, -/- lost interaction, ... state change.
  119936578 [IGH]/119950161 [IGH] -> FCER1G
  INPP5D -| Phosphatidylinositol-3,4,5-trisphosphate
  Phosphatidylinositol-3,4,5-trisphosphate --- PLCG1/PLCG2
  PLCG1/PLCG2 -> D-myo-Inositol 1,4,5-trisphosphate
  LYN -> FCER1G; BTK (phosphorylation)
  LYN -| FYN
  BTK -> PLCG1/PLCG2 (phosphorylation)
  FYN -> GAB2 (phosphorylation)
  GAB2 -> PIK3CB group (PIK3CB, PIK3CD, PIK3CA, PIK3R1, PIK3R2, 119939968 [PIK3R1_2_3])
  PIK3CB group -> PDPK1; RAC1/RAC2/RAC3
  PDPK1 -> AKT1/AKT3/AKT2
  RAC1/RAC2/RAC3 -> MAP2K4/MAP2K7; MAP2K3/MAP2K6
  MAP2K3/MAP2K6 -> MAPK13 group (MAPK13, MAPK14, MAPK11, MAPK12)
  MAP2K4/MAP2K7 -> MAPK8/MAPK10/MAPK9
  119936578 [IGH]/119950161 [IGH] -> FCER1G
  LCP2 -> PLCG1/PLCG2; VAV2/VAV3/VAV1
  VAV2/VAV3/VAV1 -> RAC1/RAC2/RAC3
  LAT -> GRB2
  GRB2 -> SOS1/SOS2
  SOS1/SOS2 -> HRAS/KRAS/NRAS
  HRAS/KRAS/NRAS -> RAF1
  RAF1 -> MAP2K1/MAP2K2
  MAP2K1/MAP2K2 -> MAPK3 (phosphorylation)
  MAPK3 -> PLA2G4F group (PLA2G4F, PLA2G4D, PLA2G4E, PLA2G4A, PLA2G4C, 119920908 [PLA2G4])
  PLA2G4F group -> Arachidonate

Genes
  ALOX5 (119925534): arachidonate 5-lipoxygenase [K00461; EC 1.13.11.34]
  PIK3CB (119925316): phosphatidylinositol-4,5-bisphosphate 3-kinase catalytic subunit alpha/beta/delta [K00922; EC 2.7.1.153]
  PIK3CD (119928657): phosphatidylinositol-4,5-bisphosphate 3-kinase catalytic subunit alpha/beta/delta [K00922; EC 2.7.1.153]
  PIK3CA (119950473): phosphatidylinositol-4,5-bisphosphate 3-kinase catalytic subunit alpha/beta/delta [K00922; EC 2.7.1.153]
  PLCG1 (119931346): phosphatidylinositol phospholipase C, gamma-1 [K01116; EC 3.1.4.11]
  119939968: phosphoinositide-3-kinase regulatory subunit alpha/beta/delta [K02649]
  PIK3R1 (119944606): phosphoinositide-3-kinase regulatory subunit alpha/beta/delta [K02649]
  PIK3R2 (119950141): phosphoinositide-3-kinase regulatory subunit alpha/beta/delta [K02649]
  PRKCA (119937530): classical protein kinase C alpha type [K02677; EC 2.7.11.13]
  HRAS (119943939): GTPase HRas [K02833]
  INPP5D (119930937): phosphatidylinositol-3,4,5-trisphosphate 5-phosphatase 1 [K03084; EC 3.1.3.86]
  SOS1 (119919742): son of sevenless [K03099]
  SOS2 (119936718): son of sevenless [K03099]
  TNF (119947339): tumor necrosis factor superfamily, member 2 [K03156]
  GRB2 (119921987): growth factor receptor-bound protein 2 [K04364]
  RAF1 (119950321): RAF proto-oncogene serine/threonine-protein kinase [K04366; EC 2.7.11.1]
  MAP2K1 (119946061): mitogen-activated protein kinase kinase 1 [K04368; EC 2.7.12.2]
  MAP2K2 (119949207): mitogen-activated protein kinase kinase 2 [K04369; EC 2.7.12.2]
  MAPK3 (119942057): mitogen-activated protein kinase 1/3 [K04371; EC 2.7.11.24]
  RAC1 (119941935): Ras-related C3 botulinum toxin substrate 1 [K04392]
  MAP2K4 (119923470): mitogen-activated protein kinase kinase 4 [K04430; EC 2.7.12.2]
  MAP2K7 (119919784): mitogen-activated protein kinase kinase 7 [K04431; EC 2.7.12.2]
  MAP2K3 (119941951): mitogen-activated protein kinase kinase 3 [K04432; EC 2.7.12.2]
  MAP2K6 (119937668): mitogen-activated protein kinase kinase 6 [K04433; EC 2.7.12.2]
  MAPK8 (119925914): mitogen-activated protein kinase 8/9/10 (c-Jun N-terminal kinase) [K04440; EC 2.7.11.24]
  MAPK10 (119947643): mitogen-activated protein kinase 8/9/10 (c-Jun N-terminal kinase) [K04440; EC 2.7.11.24]
  MAPK9 (119949288): mitogen-activated protein kinase 8/9/10 (c-Jun N-terminal kinase) [K04440; EC 2.7.11.24]
  MAPK13 (119930896): p38 MAP kinase [K04441; EC 2.7.11.24]
  MAPK14 (119930897): p38 MAP kinase [K04441; EC 2.7.11.24]
  MAPK11 (119937134): p38 MAP kinase [K04441; EC 2.7.11.24]
  MAPK12 (119937152): p38 MAP kinase [K04441; EC 2.7.11.24]
  AKT1 (119920101): RAC serine/threonine-protein kinase [K04456; EC 2.7.11.1]
  AKT3 (119940742): RAC serine/threonine-protein kinase [K04456; EC 2.7.11.1]
  AKT2 (119945990): RAC serine/threonine-protein kinase [K04456; EC 2.7.11.1]
  IL13 (119950088): interleukin 13 [K05435]
  FYN (119940689): tyrosine-protein kinase Fyn [K05703; EC 2.7.10.2]
  VAV2 (119926571): guanine nucleotide exchange factor VAV [K05730]
  VAV3 (119926572): guanine nucleotide exchange factor VAV [K05730]
  VAV1 (119950267): guanine nucleotide exchange factor VAV [K05730]
  LYN (119945472): tyrosine-protein kinase Lyn [K05854; EC 2.7.10.2]
  PLCG2 (119934772): phosphatidylinositol phospholipase C, gamma-2 [K05859; EC 3.1.4.11]
  PDPK1 (119941960): 3-phosphoinositide dependent protein kinase-1 [K06276; EC 2.7.11.1]
  119936578: immunoglobulin gamma-1 heavy chain-like [K06856]
  119950161: uncharacterized protein LOC119950161 [K06856]
  LCP2 (119950487): lymphocyte cytosolic protein 2 [K07361]
  LAT (119942630): linker for activation of T cells family member 1 [K07362]
  BTK (119929721): Bruton agammaglobulinemia tyrosine kinase [K07370; EC 2.7.10.2]
  KRAS (119948840): GTPase KRas [K07827]
  NRAS (119930533): GTPase NRas [K07828]
  RAC2 (119936808): Ras-related C3 botulinum toxin substrate 2 [K07860]
  RAC3 (119923474): Ras-related C3 botulinum toxin substrate 3 [K07861]
  FCER1G (119947128): high affinity immunoglobulin epsilon receptor subunit gamma [K07983]
  GAB2 (119941572): GRB2-associated-binding protein 2 [K08091]
  PLA2G4F (119920853): cytosolic phospholipase A2 [K16342; EC 3.1.1.4]
  PLA2G4D (119920854): cytosolic phospholipase A2 [K16342; EC 3.1.1.4]
  PLA2G4E (119920855): cytosolic phospholipase A2 [K16342; EC 3.1.1.4]
  119920908: cytosolic phospholipase A2 [K16342; EC 3.1.1.4]
  PLA2G4A (119938570): cytosolic phospholipase A2 [K16342; EC 3.1.1.4]
  PLA2G4C (119945983): cytosolic phospholipase A2 [K16342; EC 3.1.1.4]
  ALOX5AP (119941512): arachidonate 5-lipoxygenase-activating protein [K20735]
